MapMan bin: Nutrient uptake > sulfur assimilation > sulfite detoxification > sulfite oxidase
Species: Triticum turgidum
Database: MapMan bin assignment (PLAZA 5.0)
Identifier: 25.2.2.1
Parent bin: Nutrient uptake > sulfur assimilation > sulfite detoxification

Genes assigned to this bin (2):
- TRITD7Av1G102740
- TRITD7Bv1G076540
